Organism: Candidatus Electrothrix marina. Proteins placed by automatic annotation (unreviewed entries).

Member: futalosine hydrolase (EC 3.2.2.26). Genes: mqnB (VU01_11334, A0A444JEK8)
  futalosine + H2O = dehypoxanthine futalosine + hypoxanthine [RHEA:25904]
Member: cyclic dehypoxanthinyl futalosine synthase (EC 1.21.98.1). Genes: mqnC (VU01_10093, A0A444JHL4)
  dehypoxanthine futalosine + S-adenosyl-L-methionine = cyclic dehypoxanthinylfutalosinate + 5'-deoxyadenosine + L-methionine + H(+) [RHEA:33083]
Member: 5,8-dihydroxy-2-naphthoate synthase (EC 4.1.99.29). Genes: mqnD (VU01_10122, A0A444IVP8)
  cyclic dehypoxanthinylfutalosinate = 1,4-dihydroxy-6-naphthoate + dihydroxyacetone [RHEA:33087]
Member: chorismate dehydratase (EC 4.2.1.151). Genes: mqnA (VU01_11902, A0A444JDL3)
  chorismate = 3-[(1-carboxyvinyl)-oxy]benzoate + H2O [RHEA:40051]

Pathway: menaquinone biosynthesis (quinol/quinone metabolism) in Candidatus Electrothrix marina.
